# Cell cycle organisation > mitosis and meiosis > metaphase to anaphase transition > Anaphase-Promoting Complex/Cyclosome (APC/C)-dependent ubiquitination

Organism: Glycine max
Source: MapMan bin assignment (PLAZA 5.0)

Cell cycle organisation > mitosis and meiosis > metaphase to anaphase transition > Anaphase-Promoting Complex/Cyclosome (APC/C)-dependent ubiquitination > APC/C E3 ubiquitin protein ligase complex (20):
- LOC100785428 (anaphase-promoting complex subunit 2)
- LOC100804373 (cell division cycle protein 27 homolog B)
- LOC100789971 (anaphase-promoting complex subunit 8)
- LOC100805741 (anaphase-promoting complex subunit 2)
- Glyma.02G258100
- LOC100818647 (anaphase-promoting complex subunit 1)
- LOC100802544 (cell division cycle protein 27 homolog B)
- LOC100526925 (anaphase-promoting complex subunit 10-like)
- LOC100813971 (cell division cycle protein 27 homolog B)
- LOC100817356 (anaphase-promoting complex subunit 6)
- LOC100527617 (anaphase-promoting complex subunit 4)
- ILPA1 (anaphase-promoting complex subunit 8-like protein)
- LOC100806981 (anaphase-promoting complex subunit 10-like)
- LOC100818974 (anaphase-promoting complex subunit 6)
- LOC100808673 (anaphase-promoting complex subunit 7)
- Glyma.10G070000
- LOC100775410 (anaphase-promoting complex subunit 5)
- LOC100785127 (anaphase-promoting complex subunit 7)
- LOC100783872 (anaphase-promoting complex subunit 8)
- LOC100808661 (anaphase-promoting complex subunit 5)

Cell cycle organisation > mitosis and meiosis > metaphase to anaphase transition > Anaphase-Promoting Complex/Cyclosome (APC/C)-dependent ubiquitination > E2 ubiquitin-conjugating protein (4):
LOC100305664 LOC100527864 LOC100813446 LOC100820153

Cell cycle organisation > mitosis and meiosis > metaphase to anaphase transition > Anaphase-Promoting Complex/Cyclosome (APC/C)-dependent ubiquitination > activator protein (FZR) (6):
- CCS52 (WD-repeat cell cycle regulatory protein)
- LOC100780928 (protein FIZZY-RELATED 2)
- LOC100785726 (protein FIZZY-RELATED 2)
- LOC100797791 (protein FIZZY-RELATED 2)
- LOC100800467 (protein FIZZY-RELATED 2)
- LOC100808928 (protein FIZZY-RELATED 3)

Cell cycle organisation > mitosis and meiosis > metaphase to anaphase transition > Anaphase-Promoting Complex/Cyclosome (APC/C)-dependent ubiquitination > activator protein (CDC20) (4):
LOC100783578, LOC100784841, LOC100801495, LOC100811967

Cell cycle organisation > mitosis and meiosis > metaphase to anaphase transition > Anaphase-Promoting Complex/Cyclosome (APC/C)-dependent ubiquitination > regulatory protein (OSD1/UVI4) (2):
LOC100805575, LOC100816760

Identifier: 13.3.3.1
Parent bin: Cell cycle organisation > mitosis and meiosis > metaphase to anaphase transition
Child terms with annotated genes: Cell cycle organisation > mitosis and meiosis > metaphase to anaphase transition > Anaphase-Promoting Complex/Cyclosome (APC/C)-dependent ubiquitination > APC/C E3 ubiquitin protein ligase complex (20); Cell cycle organisation > mitosis and meiosis > metaphase to anaphase transition > Anaphase-Promoting Complex/Cyclosome (APC/C)-dependent ubiquitination > E2 ubiquitin-conjugating protein (4); Cell cycle organisation > mitosis and meiosis > metaphase to anaphase transition > Anaphase-Promoting Complex/Cyclosome (APC/C)-dependent ubiquitination > activator protein (FZR) (6); Cell cycle organisation > mitosis and meiosis > metaphase to anaphase transition > Anaphase-Promoting Complex/Cyclosome (APC/C)-dependent ubiquitination > activator protein (CDC20) (4); Cell cycle organisation > mitosis and meiosis > metaphase to anaphase transition > Anaphase-Promoting Complex/Cyclosome (APC/C)-dependent ubiquitination > regulatory protein (OSD1/UVI4) (2)
